Organism: Brachypodium distachyon
Source: MapMan bin assignment (PLAZA 5.0)

Component mtRPS13 or psRPS13 (1):
LOC100833335

Component mtRPS15 (1):
- LOC100838592 (protein diaphanous homolog 1)

Component mtRPS16 (1):
LOC100834253

Component mtRPS17 (1):
LOC100841573

Component mtRPS18 (2):
LOC100838711 LOC100841415

Component mtRPS21 or psRPS21 (2):
- LOC100844384 (uncharacterized LOC100844384)
- LOC100828601 (30S ribosomal protein S21, chloroplastic)

Component mtRPS5 (1):
LOC100830533

Component mtRPS6 (1):
LOC100840407

Component mtRPS9 (1):
Bradi1g19110

Component mtRPS10 (2):
Bradi1g27490, LOC100824046

MapMan bin: Protein biosynthesis > organelle machinery > mitochondrial ribosome > small ribosomal subunit proteome
Identifier: 17.7.1.2
Parent bin: Protein biosynthesis > organelle machinery > mitochondrial ribosome
Child terms with annotated genes: Protein biosynthesis > organelle machinery > mitochondrial ribosome > small ribosomal subunit proteome > component mtRPS13 or psRPS13 (1); Protein biosynthesis > organelle machinery > mitochondrial ribosome > small ribosomal subunit proteome > component mtRPS15 (1); Protein biosynthesis > organelle machinery > mitochondrial ribosome > small ribosomal subunit proteome > component mtRPS16 (1); Protein biosynthesis > organelle machinery > mitochondrial ribosome > small ribosomal subunit proteome > component mtRPS17 (1); Protein biosynthesis > organelle machinery > mitochondrial ribosome > small ribosomal subunit proteome > component mtRPS18 (2); Protein biosynthesis > organelle machinery > mitochondrial ribosome > small ribosomal subunit proteome > component mtRPS21 or psRPS21 (2); Protein biosynthesis > organelle machinery > mitochondrial ribosome > small ribosomal subunit proteome > component mtRPS5 (1); Protein biosynthesis > organelle machinery > mitochondrial ribosome > small ribosomal subunit proteome > component mtRPS6 (1); Protein biosynthesis > organelle machinery > mitochondrial ribosome > small ribosomal subunit proteome > component mtRPS9 (1); Protein biosynthesis > organelle machinery > mitochondrial ribosome > small ribosomal subunit proteome > component mtRPS10 (2)
